MapMan bin: Nutrient uptake > nitrogen assimilation > ammonium assimilation > glutamate synthase activities > Fd-dependent glutamate synthase (Fd-GOGAT)
Species: Calamus simplicifolius
Database: MapMan bin assignment (PLAZA 5.0)
Identifier: 25.1.4.2.1
Parent bin: Nutrient uptake > nitrogen assimilation > ammonium assimilation > glutamate synthase activities

Genes assigned to this bin (1):
- CALSI_Maker00036088
